EMBL GEMs Methylotenera versatilis 301: Membrane Lipid Metabolism
Organism: Methylotenera versatilis 301
42 reactions and 17 genes.
The model file names no subsystems; reactions are grouped by the subsystem or pathway that their identifiers have in BiGG, VMH, KEGG or MetaCyc, so a group may be only a fragment of its pathway.

- FAD + Hexanoyl-CoA (n-C6:0CoA) ⇌ FADH2 + Trans-Hex-2-enoyl-CoA in the cytosol. Acyl-CoA dehydrogenase (hexanoyl-CoA) (EC 1.3.99.3), no gene assigned.
- (S)-3-Hydroxyhexanoyl-CoA ⇌ H2O + Trans-Hex-2-enoyl-CoA in the cytosol. 3-hydroxyacyl-CoA dehydratase (3-hydroxyhexanoyl-CoA) (EC 4.2.1.74), encoded by WP_013149140.1.
- FAD + Octanoyl-CoA (n-C8:0CoA) ⇌ FADH2 + Trans-Oct-2-enoyl-CoA in the cytosol. Acyl-CoA dehydrogenase (octanoyl-CoA) (EC 1.3.99.3), no gene assigned.
- (S)-3-Hydroxyoctanoyl-CoA ⇌ H2O + Trans-Oct-2-enoyl-CoA in the cytosol. 3-hydroxyacyl-CoA dehydratase (3-hydroxyoctanoyl-CoA) (EC 4.2.1.74), encoded by WP_013149140.1.
- Dodecanoyl-CoA (n-C12:0CoA) + FAD → Trans-Dodec-2-enoyl-CoA + FADH2 in the cytosol. Acyl-CoA dehydrogenase (dodecanoyl-CoA) (EC 1.3.99.3), no gene assigned.
- (S)-3-Hydroxydodecanoyl-CoA ⇌ Trans-Dodec-2-enoyl-CoA + H2O in the cytosol. 3-hydroxyacyl-CoA dehydratase (3-hydroxydodecanoyl-CoA) (EC 4.2.1.74), encoded by WP_013149140.1.
- FAD + Tetradecanoyl-CoA (n-C14:0CoA) ⇌ FADH2 + Trans-Tetradec-2-enoyl-CoA in the cytosol. Acyl-CoA dehydrogenase (tetradecanoyl-CoA) (EC 1.3.99.3), no gene assigned.
- Tetradecenoyl-CoA (n-C14:1CoA) ⇌ Trans-Tetradec-2-enoyl-CoA in the cytosol. 3-cis-2-trans-enoyl-CoA isomerase (EC 5.3.3.8), encoded by WP_013148376.1 or WP_013149140.1.
- (S)-3-Hydroxytetradecanoyl-CoA ⇌ H2O + Trans-Tetradec-2-enoyl-CoA in the cytosol. 3-hydroxyacyl-CoA dehydratase (3-hydroxytetradecanoyl-CoA) (EC 4.2.1.74), encoded by WP_013149140.1.
- FAD + Stearoyl-CoA (n-C18:0CoA) ⇌ FADH2 + Trans-Octadec-2-enoyl-CoA in the cytosol. Acyl-CoA dehydrogenase (octadecanoyl-CoA), no gene assigned.
- Octadecenoyl-CoA (n-C18:1CoA) ⇌ Trans-Octadec-2-enoyl-CoA in the cytosol. 3-cis-2-trans-enoyl-CoA isomerase (EC 5.3.3.8), encoded by WP_013148376.1 or WP_013149140.1.
- (S)-3-Hydroxyoctadecanoyl-CoA ⇌ H2O + Trans-Octadec-2-enoyl-CoA in the cytosol. 3-hydroxyacyl-CoA dehydratase (3-hydroxyoctadecanoyl-CoA) (EC 4.2.1.134), encoded by WP_013149140.1.
- Hexadecenoyl-CoA (n-C16:1CoA) ⇌ Trans-Hexadec-2-enoyl-CoA in the cytosol. 3-cis-2-trans-enoyl-CoA isomerase (EC 5.3.3.8), encoded by WP_013148376.1 or WP_013149140.1.
- FAD + Palmitoyl-CoA (n-C16:0CoA) ⇌ FADH2 + Trans-Hexadec-2-enoyl-CoA in the cytosol. Acyl-CoA dehydrogenase (hexadecanoyl-CoA) (EC 1.3.99.3), no gene assigned.
- (S)-3-Hydroxyhexadecanoyl-CoA ⇌ H2O + Trans-Hexadec-2-enoyl-CoA in the cytosol. 3-hydroxyacyl-CoA dehydratase (3-hydroxyhexadecanoyl-CoA) (EC 4.2.1.74), encoded by WP_013149140.1.
- (S)-3-Hydroxydecanoyl-CoA ⇌ Trans-Dec-2-enoyl-CoA + H2O in the cytosol. 3-hydroxyacyl-CoA dehydratase (3-hydroxydecanoyl-CoA) (EC 4.2.1.74), encoded by WP_013149140.1.
- (S)-3-Hydroxyhexanoyl-CoA + NAD+ → 3-Oxohexanoyl-CoA + H+ + NADH in the cytosol. 3-hydroxyacyl-CoA dehydrogenase (3-oxohexanoyl-CoA) (EC 1.1.1.35), encoded by WP_013148376.1.
- Acetyl-CoA + Butanoyl-CoA ⇌ 3-Oxohexanoyl-CoA + CoA in the cytosol. Acetyl-CoA C-acyltransferase (butanoyl-CoA) (r) (EC 2.3.1.9), no gene assigned.
- (S)-3-Hydroxyoctanoyl-CoA + NAD+ → 3-Oxooctanoyl-CoA + H+ + NADH in the cytosol. 3-hydroxyacyl-CoA dehydrogenase (3-oxooctanoyl-CoA) (EC 1.1.1.35), encoded by WP_013148376.1.
- (S)-3-Hydroxydecanoyl-CoA + NAD+ → 3-Oxodecanoyl-CoA + H+ + NADH in the cytosol. 3-hydroxyacyl-CoA dehydrogenase (3-oxodecanoyl-CoA) (EC 1.1.1.35), encoded by WP_013148376.1.
- (S)-3-Hydroxydodecanoyl-CoA + NAD+ → 3-Oxododecanoyl-CoA + H+ + NADH in the cytosol. 3-hydroxyacyl-CoA dehydrogenase (3-oxododecanoyl-CoA) (EC 1.1.1.35), encoded by WP_013148376.1.
- (S)-3-Hydroxytetradecanoyl-CoA + NAD+ → 3-Oxotetradecanoyl-CoA + H+ + NADH in the cytosol. 3-hydroxyacyl-CoA dehydrogenase (3-oxotetradecanoyl-CoA) (EC 1.1.1.35), encoded by WP_013148376.1.
- (S)-3-Hydroxyhexadecanoyl-CoA + NAD+ → 3-Oxohexadecanoyl-CoA + H+ + NADH in the cytosol. 3-hydroxyacyl-CoA dehydrogenase (3-oxohexadecanoyl-CoA) (EC 1.1.1.35), encoded by WP_013148376.1.
- Acetyl-CoA + Tetradecanoyl-CoA (n-C14:0CoA) ⇌ 3-Oxohexadecanoyl-CoA + CoA in the cytosol. Acetyl-CoA C-acyltransferase (tetradecanoyl-CoA) (r) (EC 2.3.1.9), no gene assigned.
- (S)-3-Hydroxyoctadecanoyl-CoA + NAD+ → 3-Oxooctadecanoyl-CoA + H+ + NADH in the cytosol. 3-hydroxyacyl-CoA dehydrogenase (3-oxooctadecanoyl-CoA) (EC 1.1.1.35), encoded by WP_013148376.1.
- 3-Oxooctadecanoyl-CoA + CoA ⇌ Acetyl-CoA + Palmitoyl-CoA (n-C16:0CoA) in the cytosol. Acetyl-CoA acyltransferase (hexadecanoyl-CoA), (r), no gene assigned.
- Acetyl-CoA + ATP + Bicarbonate → ADP + H+ + Malonyl-CoA + Phosphate in the cytosol. Acetyl-CoA carboxylase (EC 6.4.1.2), encoded by WP_013146763.1 and WP_013147880.1 and WP_013148324.1 and WP_041359562.1.
- Acyl carrier protein + Malonyl-CoA ⇌ CoA + Malonyl-[acyl-carrier protein] in the cytosol. Malonyl-CoA-ACP transacylase (EC 2.3.1.86), encoded by WP_013148033.1 or (WP_013148033.1 and WP_013148035.1).
- Acetoacetyl-ACP + 14 H+ + 4 Malonyl-[acyl-carrier protein] + 10 NADPH → 4 Acyl carrier protein + 4 CO2 + Dodecanoyl-ACP (n-C12:0ACP) + 5 H2O + 10 NADP+ in the cytosol. Fatty acid biosynthesis (n-C12:0), encoded by (WP_013147794.1 and WP_013147795.1 and WP_013148034.1 and WP_013148220.1) or (WP_013147794.1 and WP_013148034.1 and WP_013148036.1 and WP_013148220.1) or (WP_013147795.1 and WP_013148020.1 and WP_013148034.1 and WP_013148220.1) or (WP_013148020.1 and WP_013148034.1 and WP_013148036.1 and WP_013148220.1).
- Acyl carrier protein + Acetyl-CoA ⇌ Acetyl-ACP + CoA in the cytosol. Acetyl-CoA ACP transacylase (EC 2.3.1.86), encoded by WP_013147795.1 or WP_013148032.1 or WP_013148036.1 or WP_013148993.1 or (WP_013148032.1 and WP_013148035.1).
- Acetyl-ACP + H+ + Malonyl-[acyl-carrier protein] → Acyl carrier protein + Acetoacetyl-ACP + CO2 in the cytosol. Beta-ketoacyl-ACP synthase (EC 2.3.1.86), encoded by WP_013147795.1 or WP_013148036.1 or WP_013148743.1 or WP_013148993.1.
- Acetoacetyl-ACP + 17 H+ + 5 Malonyl-[acyl-carrier protein] + 12 NADPH → 5 Acyl carrier protein + 5 CO2 + 6 H2O + Myristoyl-ACP (n-C14:0ACP) + 12 NADP+ in the cytosol. Fatty acid biosynthesis (n-C14:0), encoded by (WP_013147794.1 and WP_013147795.1 and WP_013148034.1 and WP_013148220.1) or (WP_013147794.1 and WP_013148034.1 and WP_013148036.1 and WP_013148220.1) or (WP_013147795.1 and WP_013148020.1 and WP_013148034.1 and WP_013148220.1) or (WP_013148020.1 and WP_013148034.1 and WP_013148036.1 and WP_013148220.1).
- Acetoacetyl-ACP + 16 H+ + 5 Malonyl-[acyl-carrier protein] + 11 NADPH → 5 Acyl carrier protein + 5 CO2 + 6 H2O + 11 NADP+ + Cis-tetradec-7-enoyl-[acyl-carrier protein] (n-C14:1) in the cytosol. Fatty acid biosynthesis (n-C14:1), encoded by WP_013147794.1 and WP_013147795.1 and WP_013148020.1 and WP_013148034.1 and WP_013148220.1.
- Acetoacetyl-ACP + 20 H+ + 6 Malonyl-[acyl-carrier protein] + 14 NADPH → 6 Acyl carrier protein + 6 CO2 + 7 H2O + 14 NADP+ + Palmitoyl-ACP (n-C16:0ACP) in the cytosol. Fatty acid biosynthesis (n-C16:0), encoded by (WP_013147794.1 and WP_013147795.1 and WP_013148034.1 and WP_013148220.1) or (WP_013147794.1 and WP_013148034.1 and WP_013148036.1 and WP_013148220.1) or (WP_013147795.1 and WP_013148020.1 and WP_013148034.1 and WP_013148220.1) or (WP_013148020.1 and WP_013148034.1 and WP_013148036.1 and WP_013148220.1).
- Acetoacetyl-ACP + 19 H+ + 6 Malonyl-[acyl-carrier protein] + 13 NADPH → 6 Acyl carrier protein + 6 CO2 + 7 H2O + Cis-hexadec-9-enoyl-[acyl-carrier protein] (n-C16:1) + 13 NADP+ in the cytosol. Fatty acid biosynthesis (n-C16:1), encoded by WP_013147794.1 and WP_013147795.1 and WP_013148020.1 and WP_013148034.1 and WP_013148220.1.
- Acetoacetyl-ACP + 22 H+ + 7 Malonyl-[acyl-carrier protein] + 15 NADPH → 7 Acyl carrier protein + 7 CO2 + 8 H2O + 15 NADP+ + Cis-octadec-11-enoyl-[acyl-carrier protein] (n-C18:1) in the cytosol. Fatty acid biosynthesis (n-C18:1), encoded by WP_013147794.1 and WP_013147795.1 and WP_013148020.1 and WP_013148034.1 and WP_013148036.1 and WP_013148220.1.
- Dodecanoyl-ACP (n-C12:0ACP) + 2 H+ + Malonyl-[acyl-carrier protein] + NADPH → (R)-3-Hydroxytetradecanoyl-[acyl-carrier protein] + Acyl carrier protein + CO2 + NADP+ in the cytosol. 3-hydroxy-myristoyl-ACP synthesis, encoded by (WP_013147795.1 and WP_013148034.1) or (WP_013148034.1 and WP_013148036.1).
- Acetyl-CoA + H+ + Malonyl-[acyl-carrier protein] → Acetoacetyl-ACP + CO2 + CoA in the cytosol. Beta-ketoacyl-ACP synthase (2) (EC 2.3.1.180), encoded by WP_013148032.1 or WP_013148036.1 or WP_013148993.1.
- H+ + Malonyl-[acyl-carrier protein] → Acetyl-ACP + CO2 in the cytosol. Malonyl-ACP decarboxylase (EC 4.1.1.87), encoded by WP_013147795.1 or WP_013148036.1 or WP_013148743.1 or WP_013148993.1.
- (S)-3-Hydroxybutanoyl-CoA ⇌ Crotonoyl-CoA + H2O in the cytosol. 3-hydroxyacyl-CoA dehydratase (3-hydroxybutanoyl-CoA) (EC 4.2.1.55), encoded by WP_013149140.1.
- Acetoacetyl-CoA + H+ + NADH ⇌ (S)-3-Hydroxybutanoyl-CoA + NAD+ in the cytosol. 3-hydroxyacyl-CoA dehydrogenase (acetoacetyl-CoA) (EC 1.1.1.35), no gene assigned.
- (S)-3-Hydroxybutanoyl-CoA + NAD+ → Acetoacetyl-CoA + H+ + NADH in the cytosol. 3-hydroxyacyl-CoA dehydrogenase (acetoacetyl-CoA) (EC 1.1.1.35), encoded by WP_013148376.1.

Genes: WP_013146763.1, WP_013147880.1, WP_013148324.1, WP_041359562.1, WP_013147795.1, WP_013148032.1, WP_013148036.1, WP_013148993.1, WP_013148035.1, WP_013147794.1, WP_013148034.1, WP_013148220.1, WP_013148020.1, WP_013148376.1, WP_013149140.1, WP_013148743.1, WP_013148033.1